tyrosine degradation I

Organism: Picea abies
Source: Plant Reactome R-PAB-1119506

Inferred computationally, by protein orthology, from the curated rice pathway; names of forms and residue numbers follow that pathway's proteins.

Part of: Amino acid catabolism

Steps, following the curated links (steps without a link are placed after those that make their inputs):

(1) Tyrosine aminotransferase
Equation: L-Tyr + 2OG => L-Glu + HPP
Location: cytosol
Catalyst: Homologues of aminotransferase / tyrosine transaminase, L-tyrosine:2-oxoglutarate transaminase activity (EC 2.6.1.5)
Where:
  L-Tyr = L-tyrosine zwitterion
  2OG = 2-oxoglutarate(2-)
  L-Glu = L-glutamate(1-)
  HPP = 3-(4-hydroxyphenyl)pyruvate
  Homologues of aminotransferase / tyrosine transaminase = any of MA_10429130g0010, MA_190495g0010
Leads to: step 2

(2) Conversion of HPP to HGTA
Equation: HPP + O2 => CO2 + HGTA
Location: cytosol
Catalyst: Homologues of 4-hydroxylphenyl pyruvate dehydrogenase/glyoxalase family protein, 4-hydroxyphenylpyruvate dioxygenase activity (EC 1.13.11.27)
Where:
  HGTA = homogentisate
  Homologues of 4-hydroxylphenyl pyruvate dehydrogenase/glyoxalase family protein = any of MA_77821g0010, MA_356643g0010
Leads to: step 3
Leads on, in another pathway, to: Conversion of HGTA to MPBQ (in Vitamin E biosynthesis)

(3) Homogentisate 1,2-dioxygenase
Equation: O2 + HGTA => 4MAA
Location: cytosol
Catalyst: MA_44565g0010, homogentisate 1,2-dioxygenase activity (EC 1.13.11.5)
Where:
  4MAA = 4-maleylacetoacetate
Leads to: step 4

(4) Maleylacetoacetate isomerase
Equation: 4MAA => 4FAA
Location: cytosol
Catalyst: MA_336892g0010, maleylacetoacetate isomerase activity (EC 5.2.1.2)
Where:
  4FAA = 4-fumarylacetoacetate(2-)

(5) Tyrosine aminotransferase
Equation: L-Tyr [plastid] + 2OG [plastid stroma] => L-Glu [plastid stroma] + p-hydroxyphenylpyruvate [plastid]
Catalyst: MA_8419g0010 [plastid], L-tyrosine:2-oxoglutarate transaminase activity (EC 2.6.1.5)
Where:
  p-hydroxyphenylpyruvate = 4-hydroxyphenylpyruvic acid

Members (7): MA_10429130g0010, MA_190495g0010, MA_336892g0010, MA_356643g0010, MA_44565g0010, MA_77821g0010, MA_8419g0010